Gluconeogenesis in Mycolicibacterium obuense

Class: Carbohydrate biosynthesis. Proteins placed by automatic annotation (unreviewed entries).

Member: phosphoenolpyruvate carboxykinase (GTP) (EC 4.1.1.32). Genes: pckG (WN67_27100, A0A0M2JW76)
  oxaloacetate + GTP = phosphoenolpyruvate + GDP + CO2 [RHEA:10388]
Member: fructose-bisphosphatase (EC 3.1.3.11). Genes: WN67_05085 (A0A0M2K740)
  beta-D-fructose 1,6-bisphosphate + H2O = beta-D-fructose 6-phosphate + phosphate [RHEA:11064]
Member: pyruvate, water dikinase (EC 2.7.9.2). Genes: WN67_11850 (A0A0M2JYU5)
  pyruvate + ATP + H2O = phosphoenolpyruvate + AMP + phosphate + 2 H(+) [RHEA:11364]
Member: glucose-6-phosphate isomerase (EC 5.3.1.9). Genes: pgi (WN67_18215, A0A0M2JVC9), pgi (WN67_14500, A0A0M2K2Y6)
  alpha-D-glucose 6-phosphate = beta-D-fructose 6-phosphate [RHEA:11816]
Member: triose-phosphate isomerase (EC 5.3.1.1). Genes: tpiA (WN67_04740, A0A0J6WFP8)
  D-glyceraldehyde 3-phosphate = dihydroxyacetone phosphate [RHEA:18585]
Member: pyruvate carboxylase (EC 6.4.1.1). Genes: WN67_26315 (A0A0M2JVU0)
  hydrogencarbonate + pyruvate + ATP = oxaloacetate + ADP + phosphate + H(+) [RHEA:20844]
